A KEGG organism pathway
Organism: Desulfosarcina alkanivorans (Prokaryotes > Bacteria > Thermodesulfobacteriota > Desulfosarcina)
Derived from the reference map by orthology, which does not show that the pathway is active here.
Only part of this genome's gene assignments is listed here.

[Interactions and regulation (reference wiring, genes placed by orthology)]
  ptsI/DSCA_50430 [ptsI] activates ptsH by phosphorylation.
  ptsH activates DSCA_04620 [manXa] by phosphorylation.
  DSCA_04620 [manXa] is linked to D-Mannose 6-phosphate (relation type not given).
  D-Mannose is linked to DSCA_04620 [manXa] (relation type not given).
  Nitrogen is linked to ptsN/DSCA_63440 [ptsN] (relation type not given).

[Genes]
  ptsH (DSCA_44950): phosphocarrier protein HPr [K02784]
  DSCA_04620: PTS sugar transporter [K02793; EC 2.7.1.191]
  ptsN (DSCA_04640): nitrogen PTS system EIIA component [K02806; EC 2.7.1.-]
  DSCA_63440: nitrogen PTS system EIIA component [K02806; EC 2.7.1.-]
  ptsI (DSCA_44960): phosphoenolpyruvate-protein phosphotransferase [K08483; EC 2.7.3.9]
  DSCA_50430: phosphoenolpyruvate-protein phosphotransferase [K08483; EC 2.7.3.9]
  ptsP (DSCA_39970): phosphoenolpyruvate--protein phosphotransferase [K08484; EC 2.7.3.9]

Name of this pathway: Phosphotransferase system (PTS) - Desulfosarcina alkanivorans
KEGG pathway dalk02060
Class: Environmental Information Processing > Membrane transport
